# O-Antigen repeat unit biosynthesis - Bacillus selenitireducens
KEGG pathway bse00542
Organism: Bacillus selenitireducens (Prokaryotes > Bacteria > Bacilli > Salisediminibacterium)
Projected from a reference pathway through KEGG orthologs, so not all of it need apply to this organism.
Class: Metabolism > Glycan biosynthesis and metabolism

O-antigen is a repetitive glycan polymer synthesized as the most variable part in the lipopolysaccharide (LPS) biosynthesis (map00541). Structural diversity of O-antigen repeat units results from genetic diversity as summarized here for completely sequenced Escherichia coli genomes, many of which are for pathogenic strains.

## Genes
* Bsel_3064: Glycosyl transferase, family 4, conserved region [K02851; EC 2.7.8.33, 2.7.8.35]
